MapMan bin: Nucleotide metabolism > purines > ribonucleotide (RN) anabolism
Species: Lotus japonicus
Database: MapMan bin assignment (MapMan store resource 543)
Identifier: 6.1.1
Parent bin: Nucleotide metabolism > purines
Child terms with annotated genes: Nucleotide metabolism > purines > ribonucleotide (RN) anabolism > phosphoribosyldiphosphate 5-amidotransferase (ASE) (2); Nucleotide metabolism > purines > ribonucleotide (RN) anabolism > adenylosuccinate synthetase (PUR11) (1); Nucleotide metabolism > purines > ribonucleotide (RN) anabolism > glycinamide RN synthetase (GARS) (1); Nucleotide metabolism > purines > ribonucleotide (RN) anabolism > glycinamide RN transformylase (PUR3) (1); Nucleotide metabolism > purines > ribonucleotide (RN) anabolism > formylglycinamidine RN synthase (PUR4) (2); Nucleotide metabolism > purines > ribonucleotide (RN) anabolism > aminoimidazole RN synthetase (PUR5) (2); Nucleotide metabolism > purines > ribonucleotide (RN) anabolism > aminoimidazole RN carboxylase (PUR6) (1); Nucleotide metabolism > purines > ribonucleotide (RN) anabolism > succino-aminoimidazole-carboximide RN synthetase (PUR7) (1); Nucleotide metabolism > purines > ribonucleotide (RN) anabolism > adenylosuccinate lyase (PUR8) (1); Nucleotide metabolism > purines > ribonucleotide (RN) anabolism > bifunctional aminoimidazole-carboximide RN transformylase and IMP cyclohydrolase (PUR9/10) (1)

Nucleotide metabolism > purines > ribonucleotide (RN) anabolism > phosphoribosyldiphosphate 5-amidotransferase (ASE) (2):
- lotjagi3g1v0515700
- lotjagi1g1v0562400

Nucleotide metabolism > purines > ribonucleotide (RN) anabolism > adenylosuccinate synthetase (PUR11) (1):
- lotjagi1g1v0721600

Nucleotide metabolism > purines > ribonucleotide (RN) anabolism > glycinamide RN synthetase (GARS) (1):
- lotjagi5g1v0354900

Nucleotide metabolism > purines > ribonucleotide (RN) anabolism > glycinamide RN transformylase (PUR3) (1):
- lotjagi1g1v0649600

Nucleotide metabolism > purines > ribonucleotide (RN) anabolism > formylglycinamidine RN synthase (PUR4) (2):
lotjagi2g1v0405000, lotjagi6g1v0063600

Nucleotide metabolism > purines > ribonucleotide (RN) anabolism > aminoimidazole RN synthetase (PUR5) (2):
lotjagi4g1v0410200, lotjagi5g1v0315300

Nucleotide metabolism > purines > ribonucleotide (RN) anabolism > aminoimidazole RN carboxylase (PUR6) (1):
lotjagi5g1v0211000

Nucleotide metabolism > purines > ribonucleotide (RN) anabolism > succino-aminoimidazole-carboximide RN synthetase (PUR7) (1):
- lotjagi1g1v0140400

Nucleotide metabolism > purines > ribonucleotide (RN) anabolism > adenylosuccinate lyase (PUR8) (1):
lotjagi1g1v0081500

Nucleotide metabolism > purines > ribonucleotide (RN) anabolism > bifunctional aminoimidazole-carboximide RN transformylase and IMP cyclohydrolase (PUR9/10) (1):
lotjagi3g1v0107300
